Organism: Faecalicatena contorta. Proteins placed by automatic annotation (unreviewed entries).

Member: phosphatidylglycerol--prolipoprotein diacylglyceryl transferase (EC 2.5.1.145). Genes: lgt (SAMN05216529_102382, A0A316A2X4)
  L-cysteinyl-[prolipoprotein] + a 1,2-diacyl-sn-glycero-3-phospho-(1'-sn-glycerol) = an S-1,2-diacyl-sn-glyceryl-L-cysteinyl-[prolipoprotein] + sn-glycerol 1-phosphate + H(+) [RHEA:56712]

Pathway: lipoprotein biosynthesis (diacylglyceryl transfer) (protein modification) in Faecalicatena contorta.
